Lipoprotein biosynthesis (N-acyl transfer) in Pollutimonas harenae

Class: Protein modification. Proteins placed by automatic annotation (unreviewed entries).

Member: apolipoprotein N-acyltransferase (EC 2.3.1.269). Genes: lnt (H0A62_15575, A0A853H247)
  N-terminal S-1,2-diacyl-sn-glyceryl-L-cysteinyl-[lipoprotein] + a glycerophospholipid = N-acyl-S-1,2-diacyl-sn-glyceryl-L-cysteinyl-[lipoprotein] + a 2-acyl-sn-glycero-3-phospholipid + H(+) [RHEA:48228]
